EMBL GEMs Spirosoma radiotolerans DG5A: Xylan Metabolism
Organism: Spirosoma radiotolerans DG5A
4 reactions and 4 genes.
The model file names no subsystems; reactions are grouped by the subsystem or pathway that their identifiers have in BiGG, VMH, KEGG or MetaCyc, so a group may be only a fragment of its pathway.

1. Alpha-glucuronidase, de-branching xylan (GLCURS1)
   H2O + Xylan (4 backbone units, 1 glcur side chain) <-> D-Glucuronate + Xylotetraose  (cytosol)
   Genes: WP_046578908.1

2. Exo-xylosidase (XYLOS1)
   3 H2O + Xylotetraose <-> 4 D-Xylose  (cytosol)
   Genes: WP_046574971.1

3. Xylanase (endo-acting) (extracellular) (XYL2e)
   H2O + Xylan (12 backbone units, 3 glcur side chain) -> Xylan (4 backbone units, 1 glcur side chain) + Xylan (8 backbone units, 2 glcur side chain)  (extracellular space)
   Genes: WP_046375429.1 or WP_046375489.1

4. Xylanase (endo-acting) (extracellular) (XYLe)
   H2O + Xylan (8 backbone units, 2 glcur side chain) -> 2 Xylan (4 backbone units, 1 glcur side chain)  (extracellular space)
   Genes: WP_046375429.1 or WP_046375489.1